Organism: Homo sapiens
Evidence: text mining, prediction, high-throughput screens or automatic expansion of pathway diagrams; not curated as such by hand

Text-mined or predicted regulation:
Transcription factors without a cited paper, each regulates transcription of [this gene product]: EGR1 [PAZAR, DoRothEA confidence D]

Target: GRM6
Identifier: O15303
Protein name: Metabotropic glutamate receptor 6